A KEGG organism pathway
Organism: Cedecea davisae (Prokaryotes > Bacteria > Enterobacteria > Cedecea)
Projected from a reference pathway through KEGG orthologs, so not all of it need apply to this organism.
Only part of this genome's gene assignments is listed here.

[Reaction sequence 1]
1. Acetyl-CoA <=> Acetyl phosphate. Acetyl-CoA + Orthophosphate <=> CoA + Acetyl phosphate (R00230, EC 2.3.1.8). Catalysed by phosphate acetyltransferase: pta (ACG1VR_06825).
2. Acetyl phosphate <=> Acetate. ATP + Acetate <=> ADP + Acetyl phosphate (R00315, EC 2.7.2.1). Catalysed by acetate kinase: ackA (ACG1VR_06830).

[Further reactions]
Taurine => 5-L-Glutamyl-taurine. (5-L-Glutamyl)-peptide + Taurine <=> Peptide + 5-L-Glutamyl-taurine (R01687, EC 2.3.2.2). Catalysed by gamma-glutamyltranspeptidase / glutathione hydrolase: ggt (ACG1VR_01070).

This pathway is Taurine and hypotaurine metabolism - Cedecea davisae.
KEGG pathway cdav00430
Class: Metabolism > Metabolism of other amino acids

[Modules complete in this genome]
Phosphate acetyltransferase-acetate kinase pathway, acetyl-CoA => acetate (M00579)
